Organism: Leptospira interrogans serovar Lai 56601, genome GCF_000092565.1 (Spirochaetota); 6 of 9 orthologous groups of one pathway present.

- UbiA, 4-hydroxybenzoate polyprenyltransferase (COG0382; EC 2.5.1.39): LA_RS01375 (WP_000898866.1, 299 aa), LA_RS09715 (WP_001156605.1, 314 aa)
- UbiD, 3-polyprenyl-4-hydroxybenzoate decarboxylase catalytic subunit (COG0043; EC 4.1.1.98): LA_RS09690 (WP_000695320.1, 585 aa)
- UbiX, 3-polyprenyl-4-hydroxybenzoate decarboxylase partner subunit (COG0163; EC 2.5.1.129): LA_RS09720 (WP_000780086.1, 204 aa)
- UbiH, 2-polyprenyl-6-methoxyphenol hydroxylase (COG0654; EC 1.14.13.240): LA_RS17170 (WP_001225709.1, 452 aa)
- AarF, Probable protein kinase of UbiI (COG0661): LA_RS05540 (WP_000961616.1, 570 aa), LA_RS10720 (WP_000896817.1, 430 aa)
- UbiG, 2-polyprenyl-6-hydroxyphenol methylase (COG2227; EC 2.1.1.222): LA_RS00380 (WP_001082180.1, 283 aa), LA_RS05600 (WP_000402846.1, 287 aa), LA_RS06545 (WP_001015425.1, 405 aa), LA_RS06665 (WP_002082140.1, 287 aa), LA_RS06710 (WP_000661932.1, 320 aa), LA_RS11055 (WP_000347675.1, 295 aa), LA_RS11895 (WP_000780983.1, 247 aa), LA_RS12395 (WP_001283365.1, 207 aa), LA_RS14025 (WP_000283287.1, 267 aa)
Not found in this genome: UbiC (COG3161), COQ7 (COG2941), COQ4 (COG5031)

Pathway or system: Ubiquinone biosynthesis.
